Regulon: ONIVA01G11830 targets
Species: Oryza nivara
Database: PlantRegMap
Method: promoter scan with the factor's binding motif, no further support

Genes with the motif in their promoter (643):
ONIVA03G27810, ONIVA12G07150, ONIVA03G32060, ONIVA10G00090, ONIVA01G38770, ONIVA10G17090, ONIVA07G17600, ONIVA01G07850, ONIVA06G28520, ONIVA12G07530, ONIVA05G06860, ONIVA11G05500, ONIVA05G17390, ONIVA03G18400, ONIVA05G29560, ONIVA04G07350, ONIVA04G07610, ONIVA04G17340, ONIVA07G06840, ONIVA08G04980, ONIVA03G08560, ONIVA01G10630, ONIVA02G12650, ONIVA05G14050, ONIVA12G14660,
ONIVA06G21810, ONIVA01G06350, ONIVA04G26190, ONIVA05G14870, ONIVA07G00760, ONIVA06G01100, ONIVA04G13100, ONIVA01G16280, ONIVA11G11530, ONIVA03G37840, ONIVA10G19700, ONIVA02G22050, ONIVA05G09230, ONIVA10G21700, ONIVA06G20840, ONIVA01G13330, ONIVA02G05470, ONIVA05G01630, ONIVA02G17830, ONIVA01G31370, ONIVA11G13460, ONIVA10G20400, ONIVA12G04330, ONIVA01G34670, ONIVA08G00080,
ONIVA10G09160, ONIVA01G20140, ONIVA02G33390, ONIVA04G17920, ONIVA11G17900, ONIVA02G13180, ONIVA06G06790, ONIVA06G25620, ONIVA04G04890, ONIVA01G47060, ONIVA04G04750, ONIVA05G01490, EPlONIG00000001888, ONIVA05G25040, ONIVA08G23760, ONIVA10G17990, ONIVA09G01920, ONIVA05G14690, ONIVA08G25750, ONIVA01G18100, ONIVA05G16620, ONIVA01G51050, EPlONIG00000001421, ONIVA08G17260, ONIVA07G02170,
ONIVA03G30300, ONIVA02G40680, ONIVA04G23930, ONIVA07G01150, ONIVA08G26570, EPlONIG00000001680, ONIVA05G02230, ONIVA09G15930, ONIVA06G11970, ONIVA03G00740, ONIVA02G22410, ONIVA02G03240, ONIVA06G05980, ONIVA03G27750, ONIVA11G14690, EPlONIG00000000176, ONIVA06G08150, ONIVA02G07700, ONIVA01G18810, ONIVA09G17030, ONIVA01G20510, ONIVA10G05130, ONIVA04G22640, ONIVA02G30230, EPlONIG00000000465,
ONIVA08G03430, ONIVA01G17340, ONIVA08G09510, ONIVA07G23730, ONIVA05G04700, ONIVA03G35490, ONIVA04G05900, ONIVA11G04800, ONIVA06G02200, ONIVA02G29210, ONIVA01G39060, ONIVA11G06740, ONIVA12G16330, ONIVA07G01290, ONIVA01G43630, ONIVA02G33250, ONIVA11G13880, ONIVA01G16360, ONIVA06G00140, ONIVA02G36420, ONIVA08G00090, ONIVA05G02780, ONIVA04G11390, ONIVA08G00450, ONIVA01G14180,
ONIVA09G10010, ONIVA10G00060, ONIVA01G31210, ONIVA01G17080, ONIVA09G02190, EPlONIG00000001587, ONIVA07G13760, ONIVA11G21960, ONIVA10G02190, ONIVA12G16040, ONIVA06G22070, ONIVA04G17560, ONIVA03G21560, ONIVA01G17850, ONIVA03G40610, ONIVA09G17340, ONIVA12G07370, ONIVA07G17760, ONIVA02G03480, ONIVA01G16860, ONIVA01G48340, ONIVA02G23070, ONIVA01G12510, ONIVA11G20370, ONIVA01G22570,
ONIVA05G14040, ONIVA12G04320, ONIVA03G19790, ONIVA08G24850, ONIVA05G05570, ONIVA01G03960, ONIVA06G14950, ONIVA11G15810, ONIVA08G08750, ONIVA06G19040, ONIVA05G16850, ONIVA06G15160, ONIVA05G02400, ONIVA04G18420, ONIVA02G40850, EPlONIG00000000125, ONIVA11G09120, ONIVA07G22600, ONIVA10G19890, ONIVA11G02120, ONIVA07G20970, ONIVA04G14500, ONIVA05G09680, ONIVA06G21050, ONIVA02G14310,
ONIVA06G26120, ONIVA10G10090, ONIVA05G16200, ONIVA03G06620, EPlONIG00000000698, ONIVA03G01680, ONIVA02G27250, ONIVA08G15410, ONIVA11G18340, ONIVA06G25830, ONIVA07G08390, ONIVA08G12630, ONIVA11G01910, ONIVA01G44600, ONIVA07G19900, ONIVA02G40620, ONIVA01G50100, ONIVA06G29340, ONIVA08G08800, ONIVA11G02820, ONIVA08G06140, ONIVA02G10260, ONIVA09G08360, ONIVA11G08240, ONIVA03G33420,
ONIVA06G09570, ONIVA12G05700, ONIVA12G10180, ONIVA01G24630, ONIVA10G18500, ONIVA11G20530, ONIVA09G17100, ONIVA06G28530, ONIVA03G08400, ONIVA09G04540, ONIVA08G08270, ONIVA03G23790, ONIVA02G40910, ONIVA01G04000, ONIVA05G25740, ONIVA10G00520, ONIVA07G01270, ONIVA11G17420, ONIVA11G22350, ONIVA02G04190, ONIVA03G43020, ONIVA04G28100, ONIVA11G16630, EPlONIG00000000536, ONIVA12G18650,
ONIVA12G14570, ONIVA01G09230, ONIVA10G00230, ONIVA01G16610, ONIVA12G14360, EPlONIG00000000355, ONIVA09G04330, ONIVA10G20620, ONIVA05G24700, ONIVA03G13970, ONIVA07G16890, ONIVA11G04390, ONIVA07G12560, ONIVA05G25800, ONIVA01G19750, ONIVA08G26820, ONIVA10G18740, ONIVA05G11900, ONIVA04G07920, ONIVA01G39990, ONIVA10G18870, ONIVA09G16050, ONIVA08G05020, ONIVA01G30980, ONIVA10G00570,
ONIVA03G06330, ONIVA06G11390, ONIVA10G14920, EPlONIG00000000915, ONIVA02G19130, ONIVA11G10940, ONIVA01G04990, ONIVA07G03780, ONIVA05G15870, ONIVA03G07260, ONIVA01G41010, ONIVA03G32780, ONIVA01G48170, ONIVA02G17480, ONIVA08G10860, ONIVA09G08750, ONIVA05G26380, ONIVA01G26460, ONIVA08G00870, ONIVA05G23590, ONIVA03G42740, ONIVA03G39450, EPlONIG00000001545, ONIVA08G07980, ONIVA08G00510,
ONIVA03G06370, ONIVA03G41880, ONIVA10G13960, ONIVA10G10770, ONIVA05G00640, ONIVA03G34260, ONIVA04G17330, ONIVA01G24800, ONIVA04G15020, ONIVA05G13780, ONIVA04G26790, ONIVA11G06270, ONIVA01G42910, ONIVA01G33190, ONIVA10G19350, ONIVA11G20520, ONIVA05G14580, ONIVA02G14440, ONIVA06G05670, ONIVA10G13280, ONIVA08G12920, ONIVA05G28500, ONIVA11G22070, ONIVA07G01560, ONIVA12G08990,
ONIVA01G14960, ONIVA06G08090, EPlONIG00000000954, ONIVA01G24580, ONIVA03G03760, ONIVA11G19270, ONIVA10G06480, ONIVA01G18730, ONIVA06G12440, ONIVA02G25970, ONIVA07G23160, ONIVA05G17150, ONIVA05G12930, ONIVA04G04570, ONIVA10G21550, ONIVA02G33320, ONIVA02G35170, ONIVA01G12780, ONIVA01G37670, ONIVA10G18300, ONIVA02G20940, ONIVA03G21870, ONIVA05G29630, ONIVA04G07860, ONIVA10G10560,
ONIVA01G08030, ONIVA04G00880, EPlONIG00000000352, ONIVA06G20240, ONIVA06G00530, ONIVA06G03280, ONIVA10G20800, ONIVA03G09390, ONIVA08G04200, ONIVA01G33370, ONIVA02G06010, ONIVA02G29180, ONIVA02G19620, EPlONIG00000001562, ONIVA07G14660, ONIVA02G23730, ONIVA10G01550, ONIVA05G27330, ONIVA07G06600, EPlONIG00000001776, ONIVA01G51620, ONIVA06G15800, ONIVA01G01770, EPlONIG00000001713, ONIVA07G06580,
EPlONIG00000001749, ONIVA05G14070, ONIVA08G06800, ONIVA08G17250, ONIVA03G25750, ONIVA04G23760, ONIVA06G20730, ONIVA01G14190, ONIVA11G04850, ONIVA03G06390, ONIVA10G11420, ONIVA01G07870, ONIVA08G04700, ONIVA01G21300, ONIVA02G04450, ONIVA06G12560, ONIVA08G23990, ONIVA07G20610, ONIVA07G17860, ONIVA02G26390, ONIVA05G11040, ONIVA06G01370, ONIVA02G29710, ONIVA12G15780, EPlONIG00000000890,
ONIVA06G27340, ONIVA01G45250, ONIVA10G11050, ONIVA11G20580, EPlONIG00000001820, ONIVA05G04470, ONIVA07G02370, ONIVA01G14060, ONIVA05G23130, ONIVA06G05740, ONIVA09G06290, ONIVA01G35290, ONIVA07G05800, ONIVA03G11860, ONIVA07G03920, ONIVA04G01870, ONIVA01G16990, ONIVA09G03360, ONIVA01G18830, ONIVA11G17950, ONIVA06G10180, ONIVA11G19530, ONIVA11G04530, ONIVA02G09790, ONIVA04G00310,
ONIVA03G43720, ONIVA06G29560, ONIVA10G10750, ONIVA02G14970, ONIVA01G16340, ONIVA05G05590, ONIVA11G04920, EPlONIG00000001586, ONIVA05G12810, EPlONIG00000000843, ONIVA01G06520, ONIVA08G17030, ONIVA12G18870, ONIVA02G24180, ONIVA04G15730, ONIVA07G18240, ONIVA08G05360, ONIVA08G18240, ONIVA08G05990, ONIVA11G17780, ONIVA11G15490, EPlONIG00000000058, EPlONIG00000000475, ONIVA08G09420, ONIVA04G25300,
ONIVA11G20800, ONIVA02G06250, ONIVA07G12580, ONIVA04G13790, ONIVA05G12640, ONIVA02G22500, ONIVA06G21850, ONIVA08G17010, ONIVA05G02540, ONIVA04G23940, ONIVA05G00490, ONIVA08G26470, ONIVA03G24920, ONIVA06G15830, ONIVA04G23020, ONIVA08G02500, ONIVA09G15500, ONIVA06G17310, ONIVA05G24300, ONIVA09G04770, ONIVA06G23120, ONIVA08G03740, ONIVA01G15740, ONIVA02G01610, ONIVA05G02690,
ONIVA06G16210, ONIVA01G38420, ONIVA08G23750, ONIVA04G22560, ONIVA02G07520, ONIVA07G17460, EPlONIG00000001531, ONIVA02G11310, ONIVA05G04840, ONIVA03G28050, ONIVA03G40020, ONIVA11G07340, ONIVA12G05640, ONIVA05G15190, ONIVA05G08030, ONIVA03G27360, ONIVA09G05040, EPlONIG00000001833, ONIVA05G15260, ONIVA12G18790, ONIVA03G35480, ONIVA05G15360, ONIVA08G17540, ONIVA02G15990, ONIVA11G05150,
ONIVA05G23360, ONIVA11G04600, ONIVA03G03360, ONIVA06G09850, ONIVA02G24910, ONIVA05G00630, ONIVA02G21550, ONIVA11G14400, ONIVA03G16380, ONIVA09G07330, ONIVA04G14970, ONIVA02G39730, ONIVA03G02990, ONIVA09G08340, ONIVA09G08530, ONIVA11G17480, ONIVA11G22960, ONIVA12G04680, ONIVA07G11070, ONIVA07G23700, ONIVA11G10920, ONIVA01G15480, ONIVA01G23100, ONIVA12G04860, ONIVA09G00100,
ONIVA04G15110, ONIVA02G30590, ONIVA04G10240, ONIVA02G06830, ONIVA06G06200, ONIVA01G10980, ONIVA01G36760, ONIVA05G10620, ONIVA03G38720, ONIVA12G07130, ONIVA02G10670, ONIVA12G17750, ONIVA11G13700, ONIVA03G21750, ONIVA12G15540, ONIVA05G01500, ONIVA06G23090, ONIVA03G34070, EPlONIG00000000580, ONIVA01G47760, ONIVA02G09720, ONIVA08G04780, ONIVA04G00820, ONIVA07G02380, ONIVA01G07360,
EPlONIG00000001468, ONIVA08G05900, ONIVA06G27430, ONIVA05G10120, ONIVA06G30540, ONIVA04G29650, ONIVA03G18100, ONIVA11G22050, ONIVA04G22510, ONIVA03G26580, ONIVA03G08520, ONIVA06G26320, ONIVA03G11890, ONIVA04G21150, ONIVA08G08780, ONIVA07G26040, ONIVA07G16920, ONIVA06G07120, ONIVA07G06170, ONIVA02G02990, ONIVA02G09320, EPlONIG00000001956, ONIVA02G11300, ONIVA08G05680, ONIVA02G09810,
ONIVA12G15990, ONIVA07G21950, ONIVA05G15990, ONIVA06G28450, ONIVA02G02470, ONIVA06G14720, ONIVA05G02640, ONIVA12G10840, ONIVA04G19850, ONIVA04G20600, EPlONIG00000000412, ONIVA06G13440, ONIVA02G03840, ONIVA06G13250, ONIVA02G06160, ONIVA07G05300, ONIVA01G39760, EPlONIG00000001142, ONIVA01G01080, ONIVA02G24840, ONIVA12G13830, ONIVA01G20850, ONIVA01G40020, ONIVA10G19880, ONIVA08G23070,
ONIVA12G03140, ONIVA04G10650, ONIVA12G02110, EPlONIG00000000916, ONIVA01G16000, ONIVA09G14430, ONIVA05G16400, EPlONIG00000000206, ONIVA10G12970, ONIVA07G26120, ONIVA06G06530, ONIVA09G16480, ONIVA03G25980, ONIVA06G13940, ONIVA12G03090, ONIVA07G21420, ONIVA03G01380, ONIVA12G18530, ONIVA08G11560, ONIVA03G11380, ONIVA08G03540, ONIVA03G09250, ONIVA05G14940, ONIVA06G23750, ONIVA10G20510,
ONIVA12G06280, ONIVA03G21400, ONIVA04G03520, ONIVA12G13510, ONIVA02G13170, ONIVA11G22420, ONIVA07G26970, ONIVA02G25120, ONIVA03G34480, ONIVA07G04980, ONIVA01G36610, ONIVA04G16270, ONIVA05G15100, EPlONIG00000001160, ONIVA02G07470, ONIVA03G34720, ONIVA12G05400, ONIVA12G11590, ONIVA01G48540, ONIVA03G28140, ONIVA02G04680, ONIVA02G25860, ONIVA05G20180, ONIVA12G00760, ONIVA03G31030,
EPlONIG00000000775, ONIVA06G02900, ONIVA04G28380, EPlONIG00000000173, ONIVA05G00080, ONIVA06G10400, ONIVA12G04340, ONIVA05G21190, ONIVA04G21540, ONIVA05G06600, ONIVA01G12150, ONIVA01G45390, ONIVA03G37800, ONIVA08G08950, ONIVA03G08320, ONIVA03G12350, ONIVA01G04430, ONIVA07G12970
